Organism: Naematelia encephala. Proteins placed by automatic annotation (unreviewed entries).

Member: very-long-chain (3R)-3-hydroxyacyl-CoA dehydratase (EC 4.2.1.134). Genes: BCR39DRAFT_556518 (A0A1Y2BJS6)
  a very-long-chain (3R)-3-hydroxyacyl-CoA = a very-long-chain (2E)-enoyl-CoA + H2O [RHEA:45812]

Pathway: fatty acid biosynthesis (lipid metabolism) in Naematelia encephala.
